Purine metabolism in unclassified Bacteroides (metagenomic species pangenome msp_0267)
Subsystem of Gut microbiome atlas model msp_0267, a genome-scale metabolic model of unclassified Bacteroides (metagenomic species pangenome msp_0267). It holds 80 reactions.
The model file names no subsystems; reactions are grouped by the subsystem or pathway that their identifiers have in BiGG, VMH, KEGG or MetaCyc, so a group may be only a fragment of its pathway.

1. ATP phosphohydrolase (protein-secreting), EC 3.6.1.3, 3.6.1.5, 3.6.1.8, 3.6.1.15, 3.6.3.1, 3.6.3.2, 3.6.3.3, 3.6.3.4, 3.6.3.5, 3.6.3.6, 3.6.3.7, 3.6.3.8, 3.6.3.9, 3.6.3.10, 3.6.3.11, 3.6.3.12, 3.6.3.14, 3.6.3.15, 3.6.3.16, 3.6.3.17, 3.6.3.18, 3.6.3.19, 3.6.3.20, 3.6.3.21, 3.6.3.22, 3.6.3.23, 3.6.3.24, 3.6.3.25, 3.6.3.26, 3.6.3.27, 3.6.3.28, 3.6.3.29, 3.6.3.30, 3.6.3.31, 3.6.3.32, 3.6.3.33, 3.6.3.34, 3.6.3.35, 3.6.3.36, 3.6.3.37, 3.6.3.38, 3.6.3.39, 3.6.3.40, 3.6.3.41, 3.6.3.42, 3.6.3.43, 3.6.3.44, 3.6.3.46, 3.6.3.47, 3.6.3.48, 3.6.3.49, 3.6.3.50, 3.6.3.51, 3.6.3.52, 3.6.3.53, 3.6.4.1, 3.6.4.2, 3.6.4.3, 3.6.4.4, 3.6.4.5, 3.6.4.6, 3.6.4.7, 3.6.4.8, 3.6.4.9, 3.6.4.10, 3.6.4.11, 3.6.1.-
   H2O + ATP -> ADP + Phosphate + H+  (cytosol)

2. ATP pyrophosphohydrolase, EC 3.6.1.8
   H2O + ATP -> PPi + AMP  (cytosol)

3. ATP pyrophosphate-lyase (cyclizing), EC 4.6.1.1
   ATP -> PPi + cAMP  (cytosol)

4. Adenosine 3',5'-phosphate 5'-nucleotidohydrolase, EC 3.1.4.17
   H2O + cAMP -> AMP  (cytosol)

5. ATP:AMP phosphotransferase, EC 2.7.4.3
   ATP + AMP <-> 2 ADP  (cytosol)

6. AMP phosphoribohydrolase, EC 3.2.2.4
   H2O + AMP <-> ribose-5-phosphate + Adenine  (cytosol)

7. AMP:pyrophosphate phosphoribosyltransferase, EC 2.4.2.7, 2.4.2.8
   PRPP + Adenine -> PPi + AMP  (cytosol)

8. Adenine aminohydrolase, EC 3.5.4.2
   H2O + H+ + Adenine -> NH3 + HYXN  (cytosol)

9. IMP:pyrophosphate phosphoribosyltransferase, EC 2.4.2.8
   PRPP + HYXN -> PPi + IMP  (cytosol)

10. Inosine 5'-monophosphate phosphohydrolase, EC 3.1.3.5, 3.1.3.5
   H2O + IMP -> Phosphate + H+ + Inosine  (cytosol)

11. Inosine ribohydrolase, EC 3.2.2.1, 3.2.2.2, 3.2.2.8
   H2O + Inosine <-> D-Ribose + HYXN  (cytosol)

12. Adenosine ribohydrolase, EC 3.2.2.1, 3.2.2.7, 3.2.2.8
   H2O + Adenosine <-> D-Ribose + Adenine  (cytosol)

13. Guanosine ribohydrolase, EC 3.2.2.1, 3.2.2.8
   H2O + Guanosine <-> D-Ribose + Guanine  (cytosol)

14. Xanthosine ribohydrolase, EC 3.2.2.1, 3.2.2.8
   H2O + Xanthosine <-> D-Ribose + XAN  (cytosol)

15. Xanthine:NAD+ oxidoreductase, EC 1.17.1.4, 1.1.1.204
   H2O + NAD + HYXN <-> NADH + H+ + XAN  (cytosol)

16. xanthine:NAD+ oxidoreductase, EC 1.17.1.4, 1.1.1.204
   H2O + NAD + XAN -> NADH + H+ + Urate  (cytosol)

17. XMP:pyrophosphate phosphoribosyltransferase, EC 2.4.2.22, 2.4.2.8
   PRPP + XAN -> PPi + XMP  (cytosol)

18. IMP:NAD+ oxidoreductase, EC 1.1.1.205
   H2O + NAD + IMP <-> NADH + H+ + XMP  (cytosol)

19. Xanthosine-5'-phosphate:ammonia ligase (AMP-forming), EC 6.3.4.1, 6.3.5.2
   ATP + NH3 + XMP <-> PPi + AMP + H+ + GMP  (cytosol)

20. ATP:(d)GMP phosphotransferase, EC 2.7.4.8
   ATP + GMP <-> ADP + GDP  (cytosol)

21. Guanosine 5'-monophosphate phosphohydrolase, EC 3.1.3.5, 3.1.3.5
   H2O + GMP -> Phosphate + H+ + Guanosine  (cytosol)

22. guanosine:orthophosphate ribosyltransferase, EC 2.4.2.1, 2.4.2.15
   Phosphate + H+ + Guanosine <-> Guanine + Ribose 1-phosphate  (cytosol)

23. GMP:pyrophosphate phosphoribosyltransferase, EC 2.4.2.7, 2.4.2.8, 2.4.2.22
   PRPP + Guanine -> PPi + GMP  (cytosol)

24. Guanine aminohydrolase, EC 3.5.4.3
   H2O + H+ + Guanine -> NH3 + XAN  (cytosol)

25. Xanthosine:orthophosphate ribosyltransferase, EC 2.4.2.1
   Phosphate + H+ + Xanthosine <-> XAN + Ribose 1-phosphate  (cytosol)

26. Adenosine:orthophosphate ribosyltransferase, EC 2.4.2.1
   Phosphate + H+ + Adenosine <-> Adenine + Ribose 1-phosphate  (cytosol)

27. Deoxyadenosine:orthophosphate ribosyltransferase, EC 2.4.2.1, 2.4.2.4
   Phosphate + H+ + Deoxyadenosine <-> Adenine + deoxyribose-1-phosphate  (cytosol)

28. Deoxyguanosine:orthophosphate ribosyltransferase, EC 2.4.2.1, 2.4.2.4
   Phosphate + H+ + Deoxyguanosine <-> Guanine + deoxyribose-1-phosphate  (cytosol)

29. Deoxyinosine:orthophosphate ribosyltransferase, EC 2.4.2.1, 2.4.2.4
   Phosphate + H+ + Deoxyinosine <-> HYXN + deoxyribose-1-phosphate  (cytosol)

30. inosine:orthophosphate ribosyltransferase, EC 2.4.2.1, 2.4.2.15
   Phosphate + H+ + Inosine <-> HYXN + Ribose 1-phosphate  (cytosol)

31. Xanthosine-5'-phosphate:L-glutamine amido-ligase (AMP-forming), EC 6.3.5.2
   H2O + ATP + L-Glutamine + XMP -> PPi + AMP + L-Glutamate + H+ + GMP  (cytosol)

32. Xanthosine 5'-phosphate phosphohydrolase, EC 3.1.3.5, 3.1.3.5
   H2O + XMP -> Phosphate + H+ + Xanthosine  (cytosol)

33. IMP 1,2-hydrolase (decyclizing), EC 3.5.4.10
   H2O + IMP <-> FAICAR  (cytosol)

34. IMP:L-aspartate ligase (GDP-forming), EC 6.3.4.4
   GTP + L-Aspartate + IMP <-> Phosphate + GDP + 2 H+ + Adenylosuccinate  (cytosol)

35. N6-(1,2-Dicarboxyethyl)AMP AMP-lyase, EC 4.3.2.2
   Adenylosuccinate <-> AMP + Fumarate  (cytosol)

36. 1-(5'-Phosphoribosyl)-5-amino-4-(N-succinocarboxamide)-imidazole, EC 4.3.2.2
   SAICAR <-> Fumarate + AICAR  (cytosol)

37. 10-Formyltetrahydrofolate:5'-phosphoribosyl-5-amino-4-, EC 2.1.2.3
   10-Formyltetrahydrofolate + AICAR -> Tetrahydrofolate + FAICAR  (cytosol)

38. Adenosine 5'-monophosphate phosphohydrolase, EC 3.1.3.5, 3.1.3.5
   H2O + AMP -> Phosphate + H+ + Adenosine  (cytosol)

39. ATP:adenosine 5'-phosphotransferase, EC 2.7.1.20, 2.7.1.74
   ATP + Adenosine -> ADP + AMP  (cytosol)

40. Adenosine aminohydrolase, EC 3.5.4.4
   H2O + H+ + Adenosine -> NH3 + Inosine  (cytosol)

41. P1,P3-Bis(5'-adenosyl) triphosphate adenylohydrolase, EC 3.6.1.29
   H2O + ApppA -> ADP + AMP  (cytosol)

42. ATP:nucleoside-diphosphate phosphatransferase, EC 2.7.4.6
   ATP + GDP <-> ADP + GTP  (cytosol)

43. ATP:nucleoside-diphosphate phosphatransferase, EC 2.7.4.6
   ATP + NDP <-> ADP + NTP  (cytosol)

44. Guanosine 5'-triphosphate pyrophosphohydrolase, EC 3.6.1.8, 3.6.1.19
   H2O + GTP -> PPi + GMP  (cytosol)

45. ATP:GTP 3'-pyrophosphotransferase, EC 2.7.6.5
   ATP + GTP -> AMP + Guanosine 5'-triphosphate,3'-diphosphate  (cytosol)

46. GTP:pyruvate O2-phosphotransferase, EC 2.7.1.40
   GDP + Phosphoenolpyruvate -> Pyruvate + GTP  (cytosol)

47. GTP pyrophosphate-lyase (cyclizing), EC 4.6.1.1, 4.6.1.2
   GTP -> PPi + cGMP  (cytosol)

48. ATP:nucleoside-diphosphate phosphatransferase, EC 2.7.4.6
   ATP + IDP <-> ADP + ITP  (cytosol)

49. Inosine 5'-triphosphate pyrophosphohydrolase, EC 3.6.1.8, 3.6.1.19
   H2O + ITP -> PPi + IMP  (cytosol)

50. (-)-Ureidoglycolate urea-lyase, EC 4.3.2.3
   Ureidoglycolate -> Glyoxalate + Urea  (cytosol)

51. ADPribose ribophosphohydrolase, EC 3.6.1.13
   H2O + ADPribose -> AMP + ribose-5-phosphate  (cytosol)

52. 5-Phosphoribosylamine:pyrophosphate phosphoribosyltransferase, EC 2.4.2.14
   H2O + L-Glutamine + PRPP -> PPi + L-Glutamate + 5-Phosphoribosylamine  (cytosol)

53. 5-Phospho-D-ribosylamine:glycine ligase (ADP-forming), EC 6.3.4.13
   ATP + Glycine + 5-Phosphoribosylamine -> ADP + Phosphate + H+ + GAR  (cytosol)

54. 10-Formyltetrahydrofolate:5'-phosphoribosylglycinamide, EC 2.1.2.2
   10-Formyltetrahydrofolate + GAR -> H+ + Tetrahydrofolate + N-Formyl-GAR  (cytosol)

55. 5'-Phosphoribosylformylglycinamide:L-glutamine amido-ligase, EC 6.3.5.3
   H2O + ATP + L-Glutamine + N-Formyl-GAR -> ADP + Phosphate + L-Glutamate + H+ + 5'-Phosphoribosylformylglycinamidine  (cytosol)

56. 2-(Formamido)-N1-(5-phosphoribosyl)acetamidine cyclo-ligase, EC 6.3.3.1
   ATP + 5'-Phosphoribosylformylglycinamidine <-> ADP + Phosphate + H+ + AIR  (cytosol)

57. 5-amino-1-(5-phospho-D-ribosyl)imidazole:carbon-dioxide ligase, EC 6.3.4.18
   ATP + H2CO3 + AIR -> ADP + Phosphate + 2 H+ + 5-phosphoribosyl-5-carboxyaminoimidazole  (cytosol)

58. allantoate amidinohydrolase (decarboxylating), EC 3.5.3.9
   H2O + 2 H+ + Allantoate -> CO2 + NH3 + Ureidoglycine  (cytosol)

59. Deoxyadenosine aminohydrolase, EC 3.5.4.4
   H2O + H+ + Deoxyadenosine -> NH3 + Deoxyinosine  (cytosol)

60. XTP pyrophosphohydrolase, EC 3.6.1.19
   H2O + XTP -> PPi + XMP  (cytosol)

61. ATP:nucleoside-diphosphate phosphatransferase, EC 2.7.4.6
   ATP + dIDP <-> ADP + dITP  (cytosol)

62. 2'-Deoxyinosine-5'-triphosphate pyrophosphohydrolase, EC 3.6.1.19
   H2O + dITP -> PPi + dIMP  (cytosol)

63. 2',3'-Cyclic AMP 3'-nucleotidohydrolase, EC 3.1.4.16
   H2O + 2',3'-Cyclic AMP -> 3'-AMP  (cytosol)

64. 3'-Adenosine monophosphate phosphohydrolase, EC 3.1.3.6
   H2O + 3'-AMP -> Phosphate + H+ + Adenosine  (cytosol)

65. 1-(5'-Phosphoribosyl)-5-amino-4-imidazolecarboxamide:pyrophosphate, EC 2.4.2.7
   PRPP + 5-Amino-4-imidazolecarboxyamide -> PPi + AICAR  (cytosol)

66. 1-(5-Phosphoribosyl)-5-amino-4-carboxyimidazole:L-aspartate ligase, EC 6.3.2.6
   ATP + L-Aspartate + 5'-Phosphoribosyl-4-carboxy-5-aminoimidazole -> ADP + Phosphate + 2 H+ + SAICAR  (cytosol)

67. 2',3'-Cyclic GMP 3'-nucleotidohydrolase, EC 3.1.4.16
   H2O + 2',3'-Cyclic GMP -> Gp  (cytosol)

68. Guanosine 3'-phosphate phosphohydrolase, EC 3.1.3.6
   H2O + Gp -> Phosphate + H+ + Guanosine  (cytosol)

69. 5-carboxyamino-1-(5-phospho-D-ribosyl)imidazole carboxymutase, EC 5.4.99.18
   5'-Phosphoribosyl-4-carboxy-5-aminoimidazole -> H+ + 5-phosphoribosyl-5-carboxyaminoimidazole  (cytosol)

70. Ribonucleotide reductase: GDP, EC 1.17.4.1
   GDP + trdrd -> H2O + dGDP + trdox  (cytosol)

71. ATP:nucleoside-diphosphate phosphatransferase, EC 2.7.4.6
   ATP + dGDP <-> ADP + dGTP  (cytosol)

72. 2'-Deoxyguanosine 5'-triphosphate pyrophosphohydrolase, EC 3.6.1.19
   H2O + dGTP -> PPi + dGMP  (cytosol)

73. 2'-Deoxyguanosine 5'-monophosphate phosphohydrolase, EC 3.1.3.5, 3.1.3.5
   H2O + dGMP -> Phosphate + H+ + Deoxyguanosine  (cytosol)

74. dGTP triphosphohydrolase, EC 3.1.5.1
   H+ + Deoxyguanosine + Triphosphate -> H2O + dGTP  (cytosol)

75. ATP:(d)GMP phosphotransferase, EC 2.7.4.12, 2.7.4.8
   ATP + dGMP <-> ADP + dGDP  (cytosol)

76. dATP:pyruvate O2-phosphotransferase, EC 2.7.1.40
   Phosphoenolpyruvate + dGDP -> Pyruvate + dGTP  (cytosol)

77. Ribonucleotide reductase: GTP, EC 1.17.4.2
   GTP + trdrd -> H2O + dGTP + trdox  (cytosol)

78. 3'-Phosphoadenylylsulfate nucleotidohydrolase, EC 3.6.1.9, 3.6.2.2
   H2O + 3-phosphoadenylylsulfate -> Adenosine 3-5-bisphosphate + Sulfate + H+  (cytosol)

79. ATP:sulfate adenylyltransferase, EC 2.7.7.4
   ATP + Sulfate + H+ -> PPi + APS  (cytosol)

80. ATP:adenylylsulfate 3'-phosphotransferase, EC 2.7.1.25
   ATP + APS -> ADP + 3-phosphoadenylylsulfate  (cytosol)